Lipoic acid metabolism - Echinicola vietnamensis
KEGG pathway evi00785
Organism: Echinicola vietnamensis (Prokaryotes > Bacteria > Bacteroidota > Echinicola)
Projected from a reference pathway through KEGG orthologs, so not all of it need apply to this organism.
Class: Metabolism > Metabolism of cofactors and vitamins

## Pyruvate oxidation, pyruvate => acetyl-CoA (module M00307, complete in this genome)
Step 1: Pyruvate + Thiamin diphosphate => 2-(alpha-Hydroxyethyl)thiamine diphosphate. Pyruvate + Thiamin diphosphate <=> 2-(alpha-Hydroxyethyl)thiamine diphosphate + CO2 (R00014, EC 1.2.4.1). Catalysed by pyruvate dehydrogenase E1 component subunit alpha: Echvi_1221; pyruvate dehydrogenase E1 component subunit beta: Echvi_3823.
Step 2: 2-(alpha-Hydroxyethyl)thiamine diphosphate + Enzyme N6-(lipoyl)lysine <=> [Dihydrolipoyllysine-residue acetyltransferase] S-acetyldihydrolipoyllysine + Thiamin diphosphate (R03270, EC 1.2.4.1). Catalysed by pyruvate dehydrogenase E1 component subunit alpha: Echvi_1221; pyruvate dehydrogenase E1 component subunit beta: Echvi_3823.
Step 3: [Dihydrolipoyllysine-residue acetyltransferase] S-acetyldihydrolipoyllysine => Acetyl-CoA + Enzyme N6-(dihydrolipoyl)lysine. Acetyl-CoA + Enzyme N6-(dihydrolipoyl)lysine <=> CoA + [Dihydrolipoyllysine-residue acetyltransferase] S-acetyldihydrolipoyllysine (R02569, EC 2.3.1.12). Catalysed by pyruvate dehydrogenase E2 component (dihydrolipoyllysine-residue acetyltransferase): Echvi_3886.
- Alternative to steps 1-3: Pyruvate => Acetyl-CoA. Pyruvate + CoA + NAD+ <=> Acetyl-CoA + CO2 + NADH + H+ (R00209, EC 1.2.1.104). Catalysed by pyruvate dehydrogenase E1 component subunit alpha: Echvi_1221; pyruvate dehydrogenase E1 component subunit beta: Echvi_3823; dihydrolipoyl dehydrogenase: Echvi_0770, Echvi_4609; pyruvate dehydrogenase E2 component (dihydrolipoyllysine-residue acetyltransferase): Echvi_3886.
Step 4: Enzyme N6-(dihydrolipoyl)lysine <=> Enzyme N6-(lipoyl)lysine. Enzyme N6-(dihydrolipoyl)lysine + NAD+ <=> Enzyme N6-(lipoyl)lysine + NADH + H+ (R07618, EC 1.8.1.4). Catalysed by dihydrolipoyl dehydrogenase: Echvi_0770, Echvi_4609.

## Lipoic acid biosynthesis, plants and bacteria, octanoyl-ACP => dihydrolipoyl-E2/H (module M00881, complete in this genome)
Step 1: Octanoyl-[acp] => [Lipoyl-carrier protein E2]-N6-octanoyl-L-lysine. Octanoyl-[acp] + Lipoyl-carrier protein E2 <=> [Lipoyl-carrier protein E2]-N6-octanoyl-L-lysine + Acyl-carrier protein (R12427, EC 2.3.1.181). Catalysed by lipoyl(octanoyl) transferase: Echvi_0672.
Step 2: [Lipoyl-carrier protein E2]-N6-octanoyl-L-lysine => Enzyme N6-(dihydrolipoyl)lysine. [Lipoyl-carrier protein E2]-N6-octanoyl-L-lysine + [Fe-S] cluster scaffold protein carrying a [4Fe-4S]2+ cluster + 2 S-Adenosyl-L-methionine + 2 Reduced [2Fe-2S] ferredoxin + 8 H+ <=> Enzyme N6-(dihydrolipoyl)lysine + [Fe-S] cluster scaffold protein + 2 Hydrogen sulfide + 4 Fe2+ + 2 L-Methionine + 2 5'-Deoxyadenosine + 2 Oxidized [2Fe-2S] ferredoxin (R12423, EC 2.8.1.8). Catalysed by lipoyl synthase: Echvi_0606.
Step 3: From the substrate of step 1: Octanoyl-[acp] => [Glycine cleavage system H]-N6-octanoyl-L-lysine. Octanoyl-[acp] + Glycine cleavage system H <=> [Glycine cleavage system H]-N6-octanoyl-L-lysine + Acyl-carrier protein (R12428, EC 2.3.1.181). Catalysed by lipoyl(octanoyl) transferase: Echvi_0672.
Step 4: [Glycine cleavage system H]-N6-octanoyl-L-lysine => Dihydrolipoylprotein. [Glycine cleavage system H]-N6-octanoyl-L-lysine + [Fe-S] cluster scaffold protein carrying a [4Fe-4S]2+ cluster + 2 S-Adenosyl-L-methionine + 2 Reduced [2Fe-2S] ferredoxin + 8 H+ <=> Dihydrolipoylprotein + [Fe-S] cluster scaffold protein + 2 Hydrogen sulfide + 4 Fe2+ + 2 L-Methionine + 2 5'-Deoxyadenosine + 2 Oxidized [2Fe-2S] ferredoxin (R12424, EC 2.8.1.8). Catalysed by lipoyl synthase: Echvi_0606.

## Glycine cleavage system (module M00621, complete in this genome)
Step 1: Glycine + Lipoylprotein <=> [Protein]-S8-aminomethyldihydrolipoyllysine + CO2 (R03425, EC 1.4.4.2). Catalysed by glycine cleavage system P protein (glycine dehydrogenase): Echvi_0744.
Step 2: [Protein]-S8-aminomethyldihydrolipoyllysine + Tetrahydrofolate <=> Dihydrolipoylprotein + 5,10-Methylenetetrahydrofolate + Ammonia (R04125, EC 2.1.2.10). Catalysed by glycine cleavage system T protein (aminomethyltransferase): Echvi_0091.
Step 3: Dihydrolipoylprotein <=> Lipoylprotein. Dihydrolipoylprotein + NAD+ <=> Lipoylprotein + NADH + H+ (R03815, EC 1.8.1.4). Catalysed by dihydrolipoyl dehydrogenase: Echvi_0770, Echvi_4609.
Step 4: From the substrate of step 2: Glycine + Tetrahydrofolate => Ammonia + 5,10-Methylenetetrahydrofolate. Glycine + Tetrahydrofolate + NAD+ <=> 5,10-Methylenetetrahydrofolate + Ammonia + CO2 + NADH + H+ (R01221, EC 1.4.1.27). Catalysed by glycine cleavage system P protein (glycine dehydrogenase): Echvi_0744; dihydrolipoyl dehydrogenase: Echvi_0770, Echvi_4609; glycine cleavage system T protein (aminomethyltransferase): Echvi_0091; glycine cleavage system H protein: Echvi_4084.

## Further reactions
- 2-Oxoglutarate + Thiamin diphosphate => 3-Carboxy-1-hydroxypropyl-ThPP. 2-Oxoglutarate + Thiamin diphosphate <=> 3-Carboxy-1-hydroxypropyl-ThPP + CO2 (R00621, EC 1.2.4.2). Catalysed by 2-oxoglutarate dehydrogenase E1 component: Echvi_0773.
- 3-Carboxy-1-hydroxypropyl-ThPP + Enzyme N6-(lipoyl)lysine <=> [Dihydrolipoyllysine-residue succinyltransferase] S-succinyldihydrolipoyllysine + Thiamin diphosphate (R03316, EC 1.2.4.2). Catalysed by 2-oxoglutarate dehydrogenase E1 component: Echvi_0773.
- Links Thiamin diphosphate + 3-Methyl-2-oxobutanoic acid and 2-Methyl-1-hydroxypropyl-ThPP. 3-Methyl-2-oxobutanoic acid + Thiamin diphosphate <=> 2-Methyl-1-hydroxypropyl-ThPP + CO2 (R07599, EC 1.2.4.4). Catalysed by 2-oxoisovalerate dehydrogenase E1 component: Echvi_1750.
- Links 2-Methyl-1-hydroxypropyl-ThPP + Enzyme N6-(lipoyl)lysine and Thiamin diphosphate + [Dihydrolipoyllysine-residue (2-methylpropanoyl)transferase] S-(2-methylpropanoyl)dihydrolipoyllysine. 2-Methyl-1-hydroxypropyl-ThPP + Enzyme N6-(lipoyl)lysine <=> [Dihydrolipoyllysine-residue (2-methylpropanoyl)transferase] S-(2-methylpropanoyl)dihydrolipoyllysine + Thiamin diphosphate (R07600, EC 1.2.4.4). Catalysed by 2-oxoisovalerate dehydrogenase E1 component: Echvi_1750.
- Links Thiamin diphosphate + 4-Methyl-2-oxopentanoate and 3-Methyl-1-hydroxybutyl-ThPP. 4-Methyl-2-oxopentanoate + Thiamin diphosphate <=> 3-Methyl-1-hydroxybutyl-ThPP + CO2 (R07601, EC 1.2.4.4). Catalysed by 2-oxoisovalerate dehydrogenase E1 component: Echvi_1750.
- Links 3-Methyl-1-hydroxybutyl-ThPP + Enzyme N6-(lipoyl)lysine and Thiamin diphosphate + [Dihydrolipoyllysine-residue (2-methylpropanoyl)transferase] S-(3-methylbutanoyl)dihydrolipoyllysine. 3-Methyl-1-hydroxybutyl-ThPP + Enzyme N6-(lipoyl)lysine <=> [Dihydrolipoyllysine-residue (2-methylpropanoyl)transferase] S-(3-methylbutanoyl)dihydrolipoyllysine + Thiamin diphosphate (R07602, EC 1.2.4.4). Catalysed by 2-oxoisovalerate dehydrogenase E1 component: Echvi_1750.
- Links Thiamin diphosphate + (S)-3-Methyl-2-oxopentanoic acid and 2-Methyl-1-hydroxybutyl-ThPP. (S)-3-Methyl-2-oxopentanoic acid + Thiamin diphosphate <=> 2-Methyl-1-hydroxybutyl-ThPP + CO2 (R07603, EC 1.2.4.4). Catalysed by 2-oxoisovalerate dehydrogenase E1 component: Echvi_1750.
- Links 2-Methyl-1-hydroxybutyl-ThPP + Enzyme N6-(lipoyl)lysine and Thiamin diphosphate + [Dihydrolipoyllysine-residue (2-methylpropanoyl)transferase] S-(2-methylbutanoyl)dihydrolipoyllysine. 2-Methyl-1-hydroxybutyl-ThPP + Enzyme N6-(lipoyl)lysine <=> [Dihydrolipoyllysine-residue (2-methylpropanoyl)transferase] S-(2-methylbutanoyl)dihydrolipoyllysine + Thiamin diphosphate (R07604, EC 1.2.4.4). Catalysed by 2-oxoisovalerate dehydrogenase E1 component: Echvi_1750.
- [Dihydrolipoyllysine-residue succinyltransferase] S-glutaryldihydrolipoyllysine => Enzyme N6-(dihydrolipoyl)lysine + Glutaryl-CoA. Glutaryl-CoA + Enzyme N6-(dihydrolipoyl)lysine <=> CoA + [Dihydrolipoyllysine-residue succinyltransferase] S-glutaryldihydrolipoyllysine (R02571, EC 2.3.1.61). Catalysed by 2-oxoglutarate dehydrogenase E2 component (dihydrolipoamide succinyltransferase): Echvi_0772, Echvi_2446.
- [Dihydrolipoyllysine-residue succinyltransferase] S-succinyldihydrolipoyllysine => Succinyl-CoA + Enzyme N6-(dihydrolipoyl)lysine. Succinyl-CoA + Enzyme N6-(dihydrolipoyl)lysine <=> CoA + [Dihydrolipoyllysine-residue succinyltransferase] S-succinyldihydrolipoyllysine (R02570, EC 2.3.1.61). Catalysed by 2-oxoglutarate dehydrogenase E2 component (dihydrolipoamide succinyltransferase): Echvi_0772, Echvi_2446.

## Modules complete in this genome
- Glycine cleavage system (M00621)
- Pyruvate oxidation, pyruvate => acetyl-CoA (M00307)
- Lipoic acid biosynthesis, plants and bacteria, octanoyl-ACP => dihydrolipoyl-E2/H (M00881)
